# NOTCH3
Organism: Homo sapiens
Modification: phosphorylation
Evidence: text mining, prediction, high-throughput screens or automatic expansion of pathway diagrams; not curated as such by hand; the effect may be indirect
Protein name: Neurogenic locus notch homolog protein 3

Proteins and sites reported downstream:
- CTNNB1: Tyr142 [REACH; PMID 17822871]